Organism: Mixia osmundae IAM 14324. Proteins placed by automatic annotation (unreviewed entries).

Sub-pathway: 2-oxobutanoate from L-threonine
Step 1 of 1: threonine ammonia-lyase (EC 4.3.1.19). Genes: Mo04022 (E5Q_04022, G7E3D4)
  L-threonine = 2-oxobutanoate + NH4(+) [RHEA:22108]

Sub-pathway: L-isoleucine from 2-oxobutanoate
Step 1 of 4: acetolactate synthase (EC 2.2.1.6). Genes: Mo00782 (E5Q_00782, G7DU74)
  2 pyruvate + H(+) = (2S)-2-acetolactate + CO2 [RHEA:25249]
Step 3 of 4: dihydroxy-acid dehydratase (EC 4.2.1.9). Genes: Mo03639 (E5Q_03639, G7E2A5)
  (2R)-2,3-dihydroxy-3-methylbutanoate = 3-methyl-2-oxobutanoate + H2O [RHEA:24809]
  (2R,3R)-2,3-dihydroxy-3-methylpentanoate = (S)-3-methyl-2-oxopentanoate + H2O [RHEA:27694]

Not placed at a step:
Other members. Genes: Mo01801 (E5Q_01801, G7DX49), Mo03054 (E5Q_03054, G7E0M7)

Pathway: L-isoleucine biosynthesis (amino-acid biosynthesis) in Mixia osmundae IAM 14324.
